L-threonine biosynthesis in Actibacterium atlanticum

Class: Amino-acid biosynthesis. Proteins placed by automatic annotation (unreviewed entries).

Sub-pathway: L-threonine from L-aspartate
Step 1 of 5: aspartate kinase (EC 2.7.2.4). Genes: ATO10_14754 (A0A058ZI57)
  L-aspartate + ATP = 4-phospho-L-aspartate + ADP [RHEA:23776]
Step 2 of 5: aspartate-semialdehyde dehydrogenase (EC 1.2.1.11). Genes: asd (ATO10_07692, A0A058ZM22)
  L-aspartate 4-semialdehyde + phosphate + NADP(+) = 4-phospho-L-aspartate + NADPH + H(+) [RHEA:24284]
Step 5 of 5: threonine synthase (EC 4.2.3.1). Genes: ATO10_14689 (A0A058ZI78)
  O-phospho-L-homoserine + H2O = L-threonine + phosphate [RHEA:10840]

Not placed at a step:
Other members. Genes: ATO10_11407 (A0A058ZL26)
